Organism: Elusimicrobiota bacterium, genome GCA_023213235.1 (Other_Bacteria); 5 of 16 orthologous groups of one pathway present.

- RsmA, 16S rRNA A1518 and A1519 N6-dimethyltransferase RsmA/KsgA/DIM1 (COG0030; EC 2.1.1.182): M0D55_05620 (UPT75186.1, 258 aa)
  adenosine(1518)/adenosine(1519) in 16S rRNA + 4 S-adenosyl-L-methionine = N(6)-dimethyladenosine(1518)/N(6)-dimethyladenosine(1519) in 16S rRNA + 4 S-adenosyl-L-homocysteine + 4 H(+)
- RsmD, 16S rRNA G966 N2-methylase RsmD (COG0742; EC 2.1.1.171): M0D55_07415 (UPT75497.1, 195 aa)
  guanosine(966) in 16S rRNA + S-adenosyl-L-methionine = N(2)-methylguanosine(966) in 16S rRNA + S-adenosyl-L-homocysteine + H(+)
- RsmE, 16S rRNA U1498 N3-methylase RsmE (COG1385; EC 2.1.1.193): M0D55_04785 (UPT75032.1, 254 aa)
  uridine(1498) in 16S rRNA + S-adenosyl-L-methionine = N(3)-methyluridine(1498) in 16S rRNA + S-adenosyl-L-homocysteine + H(+)
- RsmG, 16S rRNA G527 N7-methylase RsmG (COG0357; EC 2.1.1.170): M0D55_11230 (UPT72538.1, 135 aa)
  guanosine(527) in 16S rRNA + S-adenosyl-L-methionine = N(7)-methylguanosine(527) in 16S rRNA + S-adenosyl-L-homocysteine
- RsmI, 16S rRNA C1402 (ribose-2'-O) methylase RsmI (COG0313; EC 2.1.1.198): M0D55_00575 (UPT74291.1, 236 aa)
  cytidine(1402) in 16S rRNA + S-adenosyl-L-methionine = 2'-O-methylcytidine(1402) in 16S rRNA + S-adenosyl-L-homocysteine + H(+)
Not found in this genome: RsmB (COG0144), RsmC (COG2813), RmsH (COG0275), RimM (COG0806), RsuA (COG1187), IMP4 (COG2136), Nop10 (COG2260), YbeY (COG0319), Tsr3 (COG2042), GAR1 (COG3277), RlmE (COG0293)

Pathway or system: 16S rRNA modification.
